Organism: Qipengyuania flava. Proteins placed by automatic annotation (unreviewed entries).

Member: glucuronate isomerase (EC 5.3.1.12). Genes: uxaC (EKJ_25780, A0A3T1CL84)
  D-glucuronate = D-fructuronate [RHEA:13049]
  aldehydo-D-galacturonate = keto-D-tagaturonate [RHEA:27702]

Pathway: pentose and glucuronate interconversion (carbohydrate metabolism) in Qipengyuania flava.
